Starch and sucrose metabolism in Pseudactinobacillus ducreyi
Subsystem of 730.57 (emmamglass/Bacterial_Pathogens_GENRE_Database), a genome-scale metabolic model of Pseudactinobacillus ducreyi. It holds 6 reactions and 6 genes.
The model file names no subsystems; reactions are grouped by the subsystem or pathway that their identifiers have in BiGG, VMH, KEGG or MetaCyc, so a group may be only a fragment of its pathway.
Gene identifiers with a prefix, such as deo:CAY53_10930, appear to be sequence matches in KEGG and can belong to other species.

1. UDP glucuronic epimerase (rxn38824_c), EC 5.1.3.6
   UDPglucuronate <-> UDPgalacturonate  (cytosol)
   Genes: deo:CAY53_10930

2. UDP-glucose:glycogen 4-alpha-D-glucosyltransferase (rxn05800_c), EC 2.4.1.11, 2.4.1.12, 2.4.1.168
   UDP -> UDP-glucose  (cytosol)
   Genes: say:TPY_1410 or rca:Rcas_3648

3. Sucrose-Phosphatase (rxn31919_c), EC 3.1.3.24
   6-Phosphosucrose + H2O -> Sucrose + Phosphate  (cytosol)
   Genes: nhl:Nhal_2558

4. rxn11965 (rxn11965_c), EC 2.7.1.69
   TRHL + Protein N-pros-phosphohistidine <-> Trehalose 6-phosphate + Protein histidine  (cytosol)
   Genes: hdu:HD_0227

5. Protein-N(pai)-phosphohistidine:sugar N(pai)-phosphotransferase (rxn15449_c), EC 2.7.1.69
   Maltose + Protein N-pros-phosphohistidine <-> maltose-6-phosphate + Protein histidine  (cytosol)
   Genes: hdu:HD_0227

6. D-xylose xylohydrolase (rxn15194_c), EC 3.2.1.37
   H2O -> beta-D-Xylose  (cytosol)
   Genes: hol:HORIV_58920

Genes: deo:CAY53_10930, say:TPY_1410, rca:Rcas_3648, nhl:Nhal_2558, hdu:HD_0227, hol:HORIV_58920